Pathway: Sulfur metabolism - Bordetella pseudohinzii
KEGG pathway bpdz00920
Organism: Bordetella pseudohinzii (Prokaryotes > Bacteria > Betaproteobacteria > Bordetella)
Projected from a reference pathway through KEGG orthologs, so not all of it need apply to this organism.
Class: Metabolism > Energy metabolism

Assimilatory sulfate reduction, sulfate => H2S (module M00176, partly present)
1) Sulfate <=> Adenylyl sulfate. ATP + Sulfate <=> Diphosphate + Adenylyl sulfate (R00529, EC 2.7.7.4). Catalysed by sulfate adenylyltransferase subunit 1: BBN53_06750; sulfate adenylyltransferase subunit 2: BBN53_06745.
2) Adenylyl sulfate => 3'-Phosphoadenylyl sulfate. Reaction R00509. No gene is listed for this step.
3) 3'-Phosphoadenylyl sulfate => Sulfite. Thioredoxin + 3'-Phosphoadenylyl sulfate <=> Thioredoxin disulfide + Sulfite + Adenosine 3',5'-bisphosphate (R02021, EC 1.8.4.8). Catalysed by phosphoadenosine phosphosulfate reductase: BBN53_06740.
4) Sulfite <=> Hydrogen sulfide. Hydrogen sulfide + 3 NADP+ + 3 H2O <=> Sulfite + 3 NADPH + 3 H+ (R00858, EC 1.8.1.2). Catalysed by sulfite reductase (NADPH) flavoprotein alpha-component: BBN53_15070; sulfite reductase (NADPH) hemoprotein beta-component: BBN53_19140.

Further reactions
* 3-(Methylthio)propanoyl-CoA => 3-(Methylthio)acryloyl-CoA. 3-(Methylthio)propanoyl-CoA + Acceptor <=> 3-(Methylthio)acryloyl-CoA + Reduced acceptor (R11130, EC 1.3.99.41). Catalysed by 3-(methylsulfanyl)propanoyl-CoA dehydrogenase: BBN53_06710.
* L-Serine => O-Acetyl-L-serine. L-Serine + Acetyl-CoA <=> O-Acetyl-L-serine + CoA (R00586, EC 2.3.1.30). Catalysed by serine O-acetyltransferase: BBN53_15460.
* Thiosulfate => Sulfite. Thiosulfate + Cyanide ion <=> Sulfite + Thiocyanate (R01931, EC 2.8.1.1). Catalysed by thiosulfate/3-mercaptopyruvate sulfurtransferase: BBN53_07315, BBN53_18595.
* L-Homoserine => O-Succinyl-L-homoserine. Succinyl-CoA + L-Homoserine <=> CoA + O-Succinyl-L-homoserine (R01777, EC 2.3.1.46). Catalysed by homoserine O-acetyltransferase/O-succinyltransferase: BBN53_01630.
* Alkanesulfonate => Sulfite. Alkanesulfonate + Reduced FMN + Oxygen <=> Aldehyde + FMN + Sulfite + H2O (R07210, EC 1.14.14.5). Catalysed by FMN reductase: BBN53_10145; alkanesulfonate monooxygenase: BBN53_04365.
* Methanesulfonic acid => Sulfite. Methanesulfonic acid + Reduced FMN + Oxygen <=> FMN + Sulfite + H2O + Formaldehyde (R10206, EC 1.14.14.34, 1.14.14.5). Catalysed by FMN reductase: BBN53_10145; alkanesulfonate monooxygenase: BBN53_04365.

Other genes on the map
* BBN53_06720: sulfate transporter subunit [K23163]
* BBN53_06725: sulfate ABC transporter permease subunit CysT [K02046]
* BBN53_06730: sulfate ABC transporter permease subunit CysW [K02047]
* BBN53_06735: sulfate ABC transporter ATP-binding protein [K02045; EC 7.3.2.3]
* BBN53_04340: nitrate ABC transporter substrate-binding protein [K15553]
* BBN53_13990: ABC transporter substrate-binding protein [K15553]
* BBN53_00275: ABC transporter substrate-binding protein [K15553]
* BBN53_04330: taurine ABC transporter permease [K15554]
* BBN53_04335: sulfonate ABC transporter [K15554]
* BBN53_13980: ABC transporter permease [K15554]
* BBN53_00265: ABC transporter permease [K15554]
* BBN53_04325: sulfonate ABC transporter ATP-binding protein [K15555; EC 7.6.2.14]
* BBN53_13985: mannosyltransferase [K15555; EC 7.6.2.14]
* BBN53_00270: ABC transporter ATP-binding protein [K15555; EC 7.6.2.14]
